AGORA2 Paenibacillus rubinfantis DSM 101191, a genome-scale metabolic model of Paenibacillus rubinfantis DSM 101191: subsystems with one or two reactions
Reactions are grouped by the subsystem they have in other AGORA2 strains.

Aminobenzoate degradation
- 4-nitrophenyl phosphate(2-) + H2O -> H+ + phosphate + 4-Hydroxynitrobenzene, p-Nitrophenol in the cytoplasm. 4-Nitrophenyl phosphate phosphohydrolase (EC 3.1.3.1, 3.1.3.2, 3.1.3.41), encoded by BN3277_RS19750 or BN3277_RS12950.
- Benzamide + H2O -> benzoate + Ammonium in the cytoplasm. Acylamide aminohydrolase (EC 3.5.1.4), encoded by BN3277_RS12900.

Others
- NG,NG-Dimethyl-L-arginine + H2O <-> L-citrulline + Dimethylamine in the cytoplasm. NG,NG-Dimethyl-L-arginine dimethylamidohydrolase (EC 3.5.3.18), encoded by BN3277_RS09420.
- H2O + Peptide-L-methionine + Oxidized thioredoxin <-> Peptide-L-methionine (R)-S-oxide + Reduced thioredoxin in the cytoplasm. Peptide-methionine thioredoxin-disulfide S-oxidoreductase, encoded by BN3277_RS14195.

Nucleotide sugar metabolism
- dTTP + D-Glucose 1-phosphate + H+ -> dTDP-glucose(2-) + Diphosphate in the cytoplasm. Glucose-1-Phosphate Thymidylyltransferase (EC 2.7.7.24), encoded by BN3277_RS08310 or BN3277_RS03870.
- dTDP-glucose(2-) -> dTDP-4-dehydro-6-deoxy-alpha-D-glucose(2-) + H2O in the cytoplasm. DTDPglucose 4, 6-Dehydratase (EC 4.2.1.46), encoded by BN3277_RS08325.

Miscellaneous
- CO2 + H2O <-> H+ + Bicarbonate in the cytoplasm. Carboxylic Acid Dissociation (EC 4.2.1.1), encoded by BN3277_RS11820 or BN3277_RS12090.

Butanoate metabolism
- Acetoacetyl-CoA + H+ + NADPH -> (S)-3-hydroxybutanoyl-CoA(4-) + NADP+ in the cytoplasm. acetoacetyl-CoA reductase reversible, encoded by BN3277_RS13015.

Histone phosphorylation
- H+ + Protein N-pros-phosphohistidine + L-Sorbose <-> Protein histidine + L-Sorbose 1-phosphate in the cytoplasm. Protein-N(pai)-phosphohistidine:sugar N(pai)-phosphotransferase, encoded by BN3277_RS09535.

Oxidative phosphorylation
- H2O + Diphosphate -> H+ + 2 phosphate in the cytoplasm. Inorganic Diphosphatase (EC 3.6.1.1), encoded by BN3277_RS03020.

Methane metabolism
- (2R)-O-phospho-3-sulfolactic acid <-> H+ + Phosphoenolpyruvate + Sulfite in the cytoplasm. (2R)-O-phospho-3-sulfolactate sulfo-lyase (EC 4.4.1.19), encoded by BN3277_RS01350.

Lipoate metabolism
- ATP + Lipoate <-> lipoyl-AMP(1-) + Diphosphate in the cytoplasm. RE1944 (EC 2.3.1.65), encoded by BN3277_RS22385.

Selenoamino acid metabolism
- ATP + H2O + Selenide -> AMP + phosphate + Selenophosphate in the cytoplasm. Selenophosphate Synthase (EC 2.7.9.3), encoded by BN3277_RS04035.

CoA catabolism
- N-[(R)-pantothenoyl]-L-cysteinate + ATP <-> N-((R)-4-Phosphopantothenoyl)-L-cysteine + ADP + H+ in the cytoplasm. ATP:Pantothenate 4-Phosphotransferase (EC 2.7.1.33), encoded by BN3277_RS00460.